CTP biosynthesis via salvage pathway in Fructilactobacillus sanfranciscensis TMW 1.1304

Class: Pyrimidine metabolism. Proteins placed by automatic annotation (unreviewed entries).

Sub-pathway: CTP from cytidine
Step 1 of 3: uridine/cytidine kinase (EC 2.7.1.48). Genes: udk (LSA_06390, G2KW86)
  cytidine + ATP = CMP + ADP + H(+) [RHEA:24674]
  uridine + ATP = UMP + ADP + H(+) [RHEA:16825]
